Organism: Crocosphaera watsonii WH 8501. Proteins placed by automatic annotation (unreviewed entries).

Member: ferredoxin:protochlorophyllide reductase (ATP-dependent) (EC 1.3.7.7). Genes: chlB (CwatDRAFT_0967, Q4BWJ2), chlL (CwatDRAFT_4016, Q4C4C1), chlN (CwatDRAFT_4018, Q4C4C3)
  chlorophyllide a + oxidized 2[4Fe-4S]-[ferredoxin] + 2 ADP + 2 phosphate = protochlorophyllide a + reduced 2[4Fe-4S]-[ferredoxin] + 2 ATP + 2 H2O [RHEA:28202]
Member: magnesium-protoporphyrin IX monomethyl ester (oxidative) cyclase (EC 1.14.13.81). Genes: acsF (CwatDRAFT_3460, Q4C390), acsF (CwatDRAFT_6122, Q4CAK4)
  Mg-protoporphyrin IX 13-monomethyl ester + 3 NADPH + 3 O2 + 2 H(+) = 3,8-divinyl protochlorophyllide a + 3 NADP(+) + 5 H2O [RHEA:33235]

Pathway: chlorophyll biosynthesis (light-independent) (porphyrin-containing compound metabolism) in Crocosphaera watsonii WH 8501.
